Glycerolipid metabolism in Himantopus himantopus

Class: Lipid metabolism. Proteins placed by automatic annotation (unreviewed entries).

Member: diacylglycerol kinase (ATP) (EC 2.7.1.107). Genes: Dgkh (HIMHIM_R08216, A0A7L1KQU3), Dgkd_1 (HIMHIM_R00233, A0A7L1KYN7)
  a 1,2-diacyl-sn-glycerol + ATP = a 1,2-diacyl-sn-glycero-3-phosphate + ADP + H(+) [RHEA:10272]
  1,2-di-(9Z-octadecenoyl)-sn-glycerol + ATP = 1,2-di-(9Z-octadecenoyl)-sn-glycero-3-phosphate + ADP + H(+) [RHEA:40327]
Member: diacylglycerol kinase (ATP) (EC 2.7.1.107). Genes: Dgki (HIMHIM_R10749, A0A7L1KST7)
  a 1,2-diacyl-sn-glycerol + ATP = a 1,2-diacyl-sn-glycero-3-phosphate + ADP + H(+) [RHEA:10272]
  1,2-di-(9Z-octadecenoyl)-sn-glycerol + ATP = 1,2-di-(9Z-octadecenoyl)-sn-glycero-3-phosphate + ADP + H(+) [RHEA:40327]
  1-octadecanoyl-2-(5Z,8Z,11Z,14Z-eicosatetraenoyl)-sn-glycerol + ATP = 1-octadecanoyl-2-(5Z,8Z,11Z,14Z-eicosatetraenoyl)-sn-glycero-3-phosphate + ADP + H(+) [RHEA:40323]
Member: diacylglycerol kinase (ATP) (EC 2.7.1.107). Genes: Dgkb_1 (HIMHIM_R09277, A0A7L1L090)
  a 1,2-diacyl-sn-glycerol + ATP = a 1,2-diacyl-sn-glycero-3-phosphate + ADP + H(+) [RHEA:10272]
  1,2-di-(9Z-octadecenoyl)-sn-glycerol + ATP = 1,2-di-(9Z-octadecenoyl)-sn-glycero-3-phosphate + ADP + H(+) [RHEA:40327]
  1-octadecanoyl-2-(5Z,8Z,11Z,14Z-eicosatetraenoyl)-sn-glycerol + ATP = 1-octadecanoyl-2-(5Z,8Z,11Z,14Z-eicosatetraenoyl)-sn-glycero-3-phosphate + ADP + H(+) [RHEA:40323]
  1,2-didecanoyl-sn-glycerol + ATP = 1,2-didecanoyl-sn-glycero-3-phosphate + ADP + H(+) [RHEA:43428]
Member: diacylglycerol kinase (ATP) (EC 2.7.1.107); alkylglycerol kinase (EC 2.7.1.93). Genes: Dgkz (HIMHIM_R01648, A0A7L1KUJ4)
  a 1,2-diacyl-sn-glycerol + ATP = a 1,2-diacyl-sn-glycero-3-phosphate + ADP + H(+) [RHEA:10272]
  1,2-di-(9Z-octadecenoyl)-sn-glycerol + ATP = 1,2-di-(9Z-octadecenoyl)-sn-glycero-3-phosphate + ADP + H(+) [RHEA:40327]
  1-octadecanoyl-2-(5Z,8Z,11Z,14Z-eicosatetraenoyl)-sn-glycerol + ATP = 1-octadecanoyl-2-(5Z,8Z,11Z,14Z-eicosatetraenoyl)-sn-glycero-3-phosphate + ADP + H(+) [RHEA:40323]
  1,2-didecanoyl-sn-glycerol + ATP = 1,2-didecanoyl-sn-glycero-3-phosphate + ADP + H(+) [RHEA:43428]
  a 1-O-alkyl-sn-glycerol + ATP = a 1-O-alkyl-sn-glycero-3-phosphate + ADP + H(+) [RHEA:16937]
  1-O-alkyl-2-acyl-sn-glycerol + ATP = 1-O-alkyl-2-acyl-sn-glycero-3-phosphate + ADP + H(+) [RHEA:44072]
  1-O-hexadecyl-sn-glycerol + ATP = 1-O-hexadecyl-sn-glycero-3-phosphate + ADP + H(+) [RHEA:41672]
  1-O-hexadecyl-2-acetyl-sn-glycerol + ATP = 1-O-hexadecyl-2-acetyl-sn-glycero-3-phosphate + ADP + H(+) [RHEA:41676]
  1-O-hexadecyl-2-(5Z,8Z,11Z,14Z-eicosatetraenoyl)-sn-glycerol + ATP = 1-O-hexadecyl-2-(5Z,8Z,11Z,14Z-eicosatetraenoyl)-sn-glycero-3-phosphate + ADP + H(+) [RHEA:40403]
  1-hexadecanoyl-2-(9Z-octadecenoyl)-sn-glycerol + ATP = 1-hexadecanoyl-2-(9Z-octadecenoyl)-sn-glycero-3-phosphate + ADP + H(+) [RHEA:43416]
  1-O-hexadecyl-2-(9Z-octadecenoyl)-sn-glycerol + ATP = 1-O-hexadecyl-2-(9Z-octadecenoyl)-sn-glycero-3-phosphate + ADP + H(+) [RHEA:40407]
  1-hexadecanoyl-2-(5Z,8Z,11Z,14Z-eicosatetraenoyl)-sn-glycerol + ATP = 1-hexadecanoyl-2-(5Z,8Z,11Z,14Z-eicosatetraenoyl)-sn-glycero-3-phosphate + ADP + H(+) [RHEA:40335]
  1,2-di-(5Z,8Z,11Z,14Z)-eicosatetraenoyl-sn-glycerol + ATP = 1,2-di-(5Z,8Z,11Z,14Z)-eicosatetraenoyl-sn-glycero-3-phosphate + ADP + H(+) [RHEA:40351]
  1-eicosanoyl-2-(5Z,8Z,11Z,14Z)-eicosatetraenoyl-sn-glycerol + ATP = 1-eicosanoyl-2-(5Z,8Z,11Z,14Z)-eicosatetraenoyl-sn-glycero-3-phosphate + ADP + H(+) [RHEA:40331]
  1-octadecanoyl-2-(9Z-octadecenoyl)-sn-glycerol + ATP = 1-octadecanoyl-2-(9Z-octadecenoyl)-sn-glycero-3-phosphate + ADP + H(+) [RHEA:43424]
  1,2-ditetradecanoyl-sn-glycerol + ATP = 1,2-ditetradecanoyl-sn-glycero-3-phosphate + ADP + H(+) [RHEA:43444]
  1-(9Z-octadecenoyl)-2-hexadecanoyl-sn-glycerol + ATP = 1-(9Z)-octadecenoyl-2-hexadecanoyl-sn-glycero-3-phosphate + ADP + H(+) [RHEA:43420]
  1-octadecanoyl-2-(4Z,7Z,10Z,13Z,16Z,19Z-docosahexaenoyl)-sn-glycerol + ATP = 1-octadecanoyl-2-(4Z,7Z,10Z,13Z,16Z,19Z-docosahexaenoyl)-sn-glycero-3-phosphate + ADP + H(+) [RHEA:40359]
Member: diacylglycerol kinase (ATP) (EC 2.7.1.107). Genes: Dgke (HIMHIM_R14483, A0A7L1LJ98)
  a 1,2-diacyl-sn-glycerol + ATP = a 1,2-diacyl-sn-glycero-3-phosphate + ADP + H(+) [RHEA:10272]
  1,2-di-(9Z-octadecenoyl)-sn-glycerol + ATP = 1,2-di-(9Z-octadecenoyl)-sn-glycero-3-phosphate + ADP + H(+) [RHEA:40327]
  1-octadecanoyl-2-(9Z,12Z)-octadecadienoyl-sn-glycerol + ATP = 1-octadecanoyl-2-(9Z,12Z-octadecadienoyl)-sn-glycero-3-phosphate + ADP + H(+) [RHEA:40339]
  1,2-di-(5Z,8Z,11Z,14Z)-eicosatetraenoyl-sn-glycerol + ATP = 1,2-di-(5Z,8Z,11Z,14Z)-eicosatetraenoyl-sn-glycero-3-phosphate + ADP + H(+) [RHEA:40351]
  1-hexadecanoyl-2-(5Z,8Z,11Z,14Z-eicosatetraenoyl)-sn-glycerol + ATP = 1-hexadecanoyl-2-(5Z,8Z,11Z,14Z-eicosatetraenoyl)-sn-glycero-3-phosphate + ADP + H(+) [RHEA:40335]
  1-eicosanoyl-2-(5Z,8Z,11Z,14Z)-eicosatetraenoyl-sn-glycerol + ATP = 1-eicosanoyl-2-(5Z,8Z,11Z,14Z)-eicosatetraenoyl-sn-glycero-3-phosphate + ADP + H(+) [RHEA:40331]
  1,2-di-(9Z,12Z-octadecadienoyl)-sn-glycerol + ATP = 1,2-di-(9Z,12Z-octadecadienoyl)-sn-glycero-3-phosphate + ADP + H(+) [RHEA:40355]
Member: diacylglycerol kinase (ATP) (EC 2.7.1.107). Genes: Dgkd_0 (HIMHIM_R05109, A0A7L1KS76)
  1,2-di-(9Z-octadecenoyl)-sn-glycerol + ATP = 1,2-di-(9Z-octadecenoyl)-sn-glycero-3-phosphate + ADP + H(+) [RHEA:40327]
  a 1,2-diacyl-sn-glycerol + ATP = a 1,2-diacyl-sn-glycero-3-phosphate + ADP + H(+) [RHEA:10272]
Member: diacylglycerol kinase (ATP) (EC 2.7.1.107); ceramide kinase (EC 2.7.1.138); acylglycerol kinase (EC 2.7.1.94). Genes: Agk (HIMHIM_R10750, A0A7L1KU70)
  1,2-di-(9Z-octadecenoyl)-sn-glycerol + ATP = 1,2-di-(9Z-octadecenoyl)-sn-glycero-3-phosphate + ADP + H(+) [RHEA:40327]
  a 1,2-diacyl-sn-glycerol + ATP = a 1,2-diacyl-sn-glycero-3-phosphate + ADP + H(+) [RHEA:10272]
  a 2-acylglycerol + ATP = a 2-acyl-sn-glycerol 3-phosphate + ADP + H(+) [RHEA:39847]
  an N-acylsphing-4-enine + ATP = an N-acylsphing-4-enine 1-phosphate + ADP + H(+) [RHEA:17929]
  1-(9Z-octadecenoyl)-sn-glycerol + ATP = 1-(9Z-octadecenoyl)-sn-glycero-3-phosphate + ADP + H(+) [RHEA:41079]
  a 1-acyl-sn-glycerol + ATP = a 1-acyl-sn-glycero-3-phosphate + ADP + H(+) [RHEA:33747]
  1-(5Z,8Z,11Z,14Z-eicosatetraenoyl)-sn-glycerol + ATP = 1-(5Z,8Z,11Z,14Z-eicosatetraenoyl)-sn-glycero-3-phosphate + ADP + H(+) [RHEA:43328]
  1-hexadecanoyl-sn-glycerol + ATP = 1-hexadecanoyl-sn-glycero-3-phosphate + ADP + H(+) [RHEA:43308]
  N-(hexanoyl)sphing-4-enine + ATP = N-hexanoylsphing-4-enine 1-phosphate + ADP + H(+) [RHEA:43312]
  2-(5Z,8Z,11Z,14Z-eicosatetraenoyl)-glycerol + ATP = 2-(5Z,8Z,11Z,14Z-eicosatetraenoyl)-sn-glycero-3-phosphate + ADP + H(+) [RHEA:43316]
  a monoacylglycerol + ATP = a monoacyl-sn-glycero-3-phosphate + ADP + H(+) [RHEA:19293]
